A KEGG organism pathway
Organism: Thiohalobacter sp. COW1 (Prokaryotes > Bacteria > other Gammaproteobacteria > Thiohalobacter)
Derived from the reference map by orthology, which does not show that the pathway is active here.
Only part of this genome's gene assignments is listed here.

[Interactions and regulation (reference wiring, genes placed by orthology)]
  Orthophosphate is linked to phoR (relation type not given).
  phoR activates phoB by phosphorylation.
  Nitrate/Nitrite is linked to TspCOW1_06960 [narX] (relation type not given).
  TspCOW1_06960 [narX] activates narL by phosphorylation.
  Magnesium cation is linked to phoQ (relation type not given).
  phoQ activates phoP by phosphorylation.
  Polymyxin B is linked to phoQ (relation type not given).
  csrA induces expression of gacS.
  gacS activates gacA by phosphorylation.
  Nitrogen is linked to ntrB and TspCOW1_23890 [ntrY] (relation type not given).
  TspCOW1_23890 [ntrY] activates ntrX by phosphorylation.
  ntrB activates ntrC by phosphorylation.
  ntrC induces expression of TspCOW1_25390 [glnA].
  pilS activates the complex of pilR + rpoN by phosphorylation.
  The complex of pilR + rpoN induces expression of pilE.
  The complex of pilJ + TspCOW1_27970 [chpA] + pilI activates pilG and pilH by phosphorylation.
  TspCOW1_11400 [cheA] activates cheB1 by phosphorylation.
  wspR is linked to 3',5'-Cyclic diGMP (relation type not given).
  algZ activates algR by phosphorylation.
  fleQ induces expression of TspCOW1_11770 [flrB].
  TspCOW1_11770 [flrB] activates fleR by phosphorylation.
  rpoN induces expression of TspCOW1_11770 [flrB].
  cis-11-Methyl-2-dodecenoic acid/12-Methyltetradecanoic acid is linked to TspCOW1_02490 [rpfC] (relation type not given).
  TspCOW1_02490 [rpfC] dissociates from rpfF.

[Genes]
  ccoN (TspCOW1_23530): cytochrome c oxidase, cbb3-type subunit I [K00404; EC 7.1.1.9]
  TspCOW1_26880: cytochrome c oxidase, cbb3-type subunit I [K00404; EC 7.1.1.9]
  ccoO1 (TspCOW1_23520): cytochrome c oxidase cbb3-type subunit II [K00405]
  fixO2 (TspCOW1_26890): cytochrome c oxidase cbb3-type subunit II [K00405]
  TspCOW1_23500: Cbb3-type cytochrome c oxidase subunit [K00406]
  petA (TspCOW1_32750): ubiquinol-cytochrome c reductase iron-sulfur subunit [K00411; EC 7.1.1.8]
  TspCOW1_15530: cytochrome bd-I ubiquinol oxidase subunit I [K00425; EC 7.1.1.7]
  cydB (TspCOW1_15520): cytochrome d ubiquinol oxidase subunit II [K00426; EC 7.1.1.7]
  cheR-2 (TspCOW1_11980): chemotaxis protein CheR [K00575; EC 2.1.1.80]
  TspCOW1_07970: acetyl-CoA acetyltransferase [K00626; EC 2.3.1.9]
  glnD (TspCOW1_05720): bifunctional uridylyltransferase/uridylyl-removing enzyme [K00990; EC 2.7.7.59]
  TspCOW1_03330: UDP-N-acetylglucosamine 2-epimerase (non-hydrolyzing) [K01791; EC 5.1.3.14]
  TspCOW1_25390: glutamine synthetase [K01915; EC 6.3.1.2]
  TspCOW1_03280: sugar ABC transporter substrate-binding protein [K01991]
  TspCOW1_19020: sugar ABC transporter substrate-binding protein [K01991]
  pstS (TspCOW1_17030): phosphate-binding protein PstS [K02040]
  TspCOW1_22450: phosphate-binding protein [K02040]
  ctaA (TspCOW1_21930): heme A synthase [K02259; EC 1.17.99.9]
  rcpC (TspCOW1_18850): pilus assembly protein CpaB [K02279]
  tadA_2 (TspCOW1_18820): ATPase TadA [K02283; EC 7.4.2.8]
  dnaA (TspCOW1_25260): chromosomal replication initiator protein DnaA [K02313]
  fliA (TspCOW1_11430): RNA polymerase sigma factor FliA [K02405]
  fliC (TspCOW1_11850): flagellin [K02406]
  TspCOW1_31980: flagellar motor protein PomA [K02556]
  pilE (TspCOW1_31760): type IV pilus assembly protein PilA [K02650]
  TspCOW1_18880: hypothetical protein [K02651]
  pilG (TspCOW1_27920): twitching motility two-component system response regulator PilG [K02657]
  pilH (TspCOW1_27930): twitching motility two-component system response regulator PilH [K02658]
  pilI (TspCOW1_27940): twitching motility protein PilI [K02659]
  pilJ (TspCOW1_27950): twitching motility protein PilJ [K02660]
  pilR (TspCOW1_31770): two-component system, NtrC family, response regulator PilR [K02667]
  pilS (TspCOW1_31780): sensor protein PilS [K02668; EC 2.7.13.3]
  rpoN (TspCOW1_16380): RNA polymerase sigma-54 factor [K03092]
  TspCOW1_11400: chemotaxis protein CheA [K03407; EC 2.7.13.3]
  cheB1 (TspCOW1_11390): chemotaxis response regulator protein-glutamate methylesterase of group 1 operon [K03412; EC 3.1.1.61, 3.5.1.44]
  csrA (TspCOW1_01450): carbon storage regulator [K03563]
  TspCOW1_15970: serine peptidase [K04771; EC 3.4.21.107]
  TspCOW1_03790: hydrogenase 2 large subunit [K06281; EC 1.12.99.6]
  mbhS2 (TspCOW1_03760): hydrogenase small subunit [K06282; EC 1.12.99.6]
  TspCOW1_27970: hypothetical protein [K06596]
  msrP (TspCOW1_14880): methionine sulfoxide reductase catalytic subunit [K07147; EC 1.8.-.-]
  fecR (TspCOW1_15220): transmembrane sensor [K07165]
  phoR (TspCOW1_17040): phosphate regulon sensor protein PhoR [K07636; EC 2.7.13.3]
  phoQ (TspCOW1_23410): two-component sensor histidine kinase [K07637; EC 2.7.13.3]
  phoB (TspCOW1_17050): two-component system, OmpR family, phosphate regulon response regulator PhoB [K07657]
  phoP (TspCOW1_23420): two-component system, OmpR family, response regulator PhoP [K07660]
  TspCOW1_06960: hypothetical protein [K07673; EC 2.7.13.3]
  gacS (TspCOW1_15870): histidine kinase [K07678; EC 2.7.13.3]
  narL (TspCOW1_06950): two-component system, NarL family, nitrate/nitrite response regulator NarL [K07684]
  gacA (TspCOW1_07540): two-component system, NarL family, invasion response regulator UvrY [K07689]
  ntrB (TspCOW1_25420): PAS domain-containing sensor histidine kinase [K07708; EC 2.7.13.3]
  ntrC (TspCOW1_25430): two-component system, NtrC family, nitrogen regulation response regulator GlnG [K07712]
  cusA (TspCOW1_22290): cation transporter [K07787]
  cusC (TspCOW1_22310): copper transporter [K07796]
  TspCOW1_22030: cation efflux system membrane protein [K07798]
  TspCOW1_22300: hypothetical protein [K07798]
  algZ (TspCOW1_24180): alginate biosynthesis protein AlgZ/FimS [K08082; EC 2.7.13.3]
  algR (TspCOW1_24170): two-component system, LytTR family, response regulator AlgR [K08083]
  TspCOW1_02490: hypothetical protein [K10715; EC 2.7.13.3]
  vfr (TspCOW1_28600): CRP/FNR family transcriptional regulator, cyclic AMP receptor protein [K10914]
  fleQ (TspCOW1_11780): sigma-54 dependent transcriptional regulator, flagellar regulatory protein [K10941]
  TspCOW1_11770: sensor histidine kinase [K10942; EC 2.7.13.3]
  fleR (TspCOW1_11760): two-component system, response regulator FlrC [K10943]
  wspR (TspCOW1_00160): diguanylate cyclase response regulator [K11444; EC 2.7.7.65]
  TspCOW1_05450: ABC transporter substrate-binding protein [K11688]
  TspCOW1_26130: C4-dicarboxylate ABC transporter [K11688]
  TspCOW1_05440: hypothetical protein [K11689]
  TspCOW1_23780: hypothetical protein [K11689]
  TspCOW1_05430: hypothetical protein [K11690]
  TspCOW1_23790: C4-dicarboxylate ABC transporter [K11690]
  rsaFb (TspCOW1_00380): membrane protein [K12340]
  TspCOW1_13860: transporter [K12340]
  TspCOW1_20700: channel protein TolC [K12340]
  tadC (TspCOW1_18800): tight adherence protein C [K12511]
  wspC (TspCOW1_00200): chemotaxis protein methyltransferase WspC [K13486]
  cheB2 (TspCOW1_00170): chemotaxis response regulator protein-glutamate methylesterase 2 [K13491; EC 3.1.1.61]
  TspCOW1_23890: two-component sensor histidine kinase [K13598; EC 2.7.13.3]
  ntrX (TspCOW1_23900): two-component system, NtrC family, nitrogen regulation response regulator NtrX [K13599]
  rpfF (TspCOW1_02480): DSF synthase [K13816]
  roxS (TspCOW1_18310): two-component sensor histidine kinase [K15011; EC 2.7.13.3]
  femI (TspCOW1_15230): RNA polymerase sigma-19 factor, ECF subfamily [K23514]
  ptpA (TspCOW1_08310): phosphotyrosine protein phosphatase [K25307; EC 3.1.3.48]

The pathway described above: Two-component system - Thiohalobacter sp. COW1
KEGG pathway thic02020
Class: Environmental Information Processing > Signal transduction
